Organism: Hordeum vulgare
Source: MapMan bin assignment (PLAZA 5.0)

Genes assigned to this bin (1):
- Horvu_MOREX_2H01G013100

MapMan bin: RNA biosynthesis > organelle machinery > RNA polymerase activities > plastid-encoded RNA polymerase (PEP) complex > essential co-factor components > component FLN2
Identifier: 15.6.1.2.2.12
Parent bin: RNA biosynthesis > organelle machinery > RNA polymerase activities > plastid-encoded RNA polymerase (PEP) complex > essential co-factor components
